D-alanine biosynthesis in Listeria booriae

Class: Amino-acid biosynthesis. Proteins placed by automatic annotation (unreviewed entries).

Sub-pathway: D-alanine from L-alanine
Step 1 of 1: alanine racemase (EC 5.1.1.1). Genes: EP57_01025 (A0A099WHZ2), EP57_01100 (A0A099WI04)
  L-alanine = D-alanine [RHEA:20249]
